Chloroalkane and chloroalkene degradation - Pseudomonas qingdaonensis
KEGG pathway pqi00625
Organism: Pseudomonas qingdaonensis (Prokaryotes > Bacteria > other Gammaproteobacteria > Pseudomonas)
Projected from a reference pathway through KEGG orthologs, so not all of it need apply to this organism.
Only part of this genome's gene assignments is listed here.
Class: Metabolism > Xenobiotics biodegradation and metabolism

## Reactions
Formaldehyde => Formate. Formaldehyde + NAD+ + H2O <=> Formate + NADH + H+ (R00604, EC 1.2.1.46). Catalysed by glutathione-independent formaldehyde dehydrogenase: fdhA (KH389_25045).
2-Chloroethanol => Chloroacetaldehyde. 2-Chloroethanol + 2 Ferricytochrome c <=> Chloroacetaldehyde + 2 Ferrocytochrome c + 2 H+ (R05285, EC 1.1.2.8). Catalysed by alcohol dehydrogenase (cytochrome c): exaA (KH389_13270).
trans-3-Chloro-2-propene-1-ol => trans-3-Chloroallyl aldehyde. trans-3-Chloro-2-propene-1-ol + NAD+ <=> trans-3-Chloroallyl aldehyde + NADH + H+ (R05233, EC 1.1.1.1). Catalysed by S-(hydroxymethyl)glutathione dehydrogenase / alcohol dehydrogenase: KH389_06060; alcohol dehydrogenase: yiaY (KH389_13660).
cis-3-Chloro-2-propene-1-ol => cis-3-Chloroallyl aldehyde. cis-3-Chloro-2-propene-1-ol + NAD+ <=> cis-3-Chloroallyl aldehyde + NADH + H+ (R05234, EC 1.1.1.1). Catalysed by S-(hydroxymethyl)glutathione dehydrogenase / alcohol dehydrogenase: KH389_06060; alcohol dehydrogenase: yiaY.
